Organism: Notechis scutatus. Proteins placed by automatic annotation (unreviewed entries).

Sub-pathway: 5-aminolevulinate from glycine
Step 1 of 1: 5-aminolevulinate synthase (EC 2.3.1.37). Genes: ALAS2 (A0A6J1UMG0), ALAS1 (A0A6J1V7S1)
  succinyl-CoA + glycine + H(+) = 5-aminolevulinate + CO2 + CoA [RHEA:12921]

Sub-pathway: coproporphyrinogen-III from 5-aminolevulinate
Step 1 of 4: porphobilinogen synthase (EC 4.2.1.24). Genes: ALAD (A0A6J1VHH2)
  2 5-aminolevulinate = porphobilinogen + 2 H2O + H(+) [RHEA:24064]
Step 2 of 4: hydroxymethylbilane synthase (EC 2.5.1.61). Genes: HMBS (A0A6J1V1X6)
  4 porphobilinogen + H2O = hydroxymethylbilane + 4 NH4(+) [RHEA:13185]
Step 3 of 4: uroporphyrinogen-III synthase (EC 4.2.1.75). Genes: UROS (A0A6J1U871)
  hydroxymethylbilane = uroporphyrinogen III + H2O [RHEA:18965]
Step 4 of 4: uroporphyrinogen decarboxylase (EC 4.1.1.37). Genes: UROD (A0A6J1TU89)
  uroporphyrinogen III + 4 H(+) = coproporphyrinogen III + 4 CO2 [RHEA:19865]
  uroporphyrinogen I + 4 H(+) = coproporphyrinogen I + 4 CO2 [RHEA:31239]

Sub-pathway: protoporphyrinogen-IX from coproporphyrinogen-III (O2 route)
Step 1 of 1: coproporphyrinogen oxidase (EC 1.3.3.3). Genes: CPOX (A0A6J1V2P4)
  coproporphyrinogen III + O2 + 2 H(+) = protoporphyrinogen IX + 2 CO2 + 2 H2O [RHEA:18257]

Sub-pathway: protoporphyrin-IX from protoporphyrinogen-IX
Step 1 of 1: protoporphyrinogen oxidase (EC 1.3.3.4). Genes: PPOX (A0A6J1VZG4)
  protoporphyrinogen IX + 3 O2 = protoporphyrin IX + 3 H2O2 [RHEA:25576]

Pathway: protoporphyrin-IX biosynthesis (porphyrin-containing compound metabolism) in Notechis scutatus.
